(R)-mevalonate biosynthesis in Methanolobus tindarius DSM 2278

Class: Metabolic intermediate biosynthesis. Proteins placed by automatic annotation (unreviewed entries).

Sub-pathway: (R)-mevalonate from acetyl-CoA
Step 3 of 3: hydroxymethylglutaryl-CoA reductase (NADPH) (EC 1.1.1.34). Genes: MettiDRAFT_0434 (W9DPI3)
  (R)-mevalonate + 2 NADP(+) + CoA = (3S)-3-hydroxy-3-methylglutaryl-CoA + 2 NADPH + 2 H(+) [RHEA:15989]
